Uracil degradation via oxidative pathway in Nocardioides dokdonensis FR1436

Class: Pyrimidine metabolism. Proteins placed by automatic annotation (unreviewed entries).

Sub-pathway: malonate and urea from uracil
Step 2 of 3: barbiturase (EC 3.5.2.1). Genes: bar (I601_1320, A0A1A9GHF9)
  barbiturate + H2O = 3-oxo-3-ureidopropanoate [RHEA:18653]
